Organism: Allosphingorhabdus lutea. Proteins placed by automatic annotation (unreviewed entries).

Member: glucose-6-phosphate isomerase (EC 5.3.1.9). Genes: pgi (LPB140_07435, A0A1L3JBZ7)
  alpha-D-glucose 6-phosphate = beta-D-fructose 6-phosphate [RHEA:11816]
Member: triose-phosphate isomerase (EC 5.3.1.1). Genes: tpiA (LPB140_07260, A0A1L3JBU4)
  D-glyceraldehyde 3-phosphate = dihydroxyacetone phosphate [RHEA:18585]

Pathway: gluconeogenesis (carbohydrate biosynthesis) in Allosphingorhabdus lutea.
